Oxidative phosphorylation in Bradyrhizobium commune

Class: Energy metabolism. Proteins placed by automatic annotation (unreviewed entries).

Member: cytochrome-c oxidase (EC 7.1.1.9). Genes: ccoN (IC761_25475, A0A7S9D279), ctaD (IC761_34075, A0A7S9D571)
  4 Fe(II)-[cytochrome c] + O2 + 8 H(+)(in) = 4 Fe(III)-[cytochrome c] + 2 H2O + 4 H(+)(out) [RHEA:11436]
Other members. Genes: ccoP (IC761_25460, A0A7S9D3P5)
